Path2Models BMID000000140873: Amino sugar and nucleotide sugar metabolism
Organism: Hamiltonella defensa subsp. Acyrthosiphon pisum (strain 5AT)
25 reactions and 31 genes.
The model assigns no subsystems; reactions are grouped by the KEGG pathway of their KEGG reaction, so a group may be only a fragment of its pathway. Arrows are two-way because the pipeline did not curate directions.

- alpha-D-mannose 1-phosphate(2-) <-> D-mannopyranose 6-phosphate(2-) in the intracellular. D-mannose 6-phosphate 1,6-phosphomutase (EC 5.4.2.8), encoded by HDEF_RS00980 or MetaCyc_GJAB_176_MONOMER. KEGG R01818.
- 2 H(+) + D-mannopyranose 6-phosphate(2-) + Protein histidine <-> D-mannopyranose + Protein N(pi)-phospho-L-histidine in the intracellular. Protein-N(pai)-phosphohistidine:sugar N(pai)-phosphotransferase (EC 2.7.1.69), encoded by HDEF_RS00900 or HDEF_RS00905 or manX. KEGG R02630.
- 2 H(+) + alpha-D-glucose 6-phosphate(2-) + Protein histidine <-> D-glucopyranose + Protein N(pi)-phospho-L-histidine in the intracellular. Protein-N(pai)-phosphohistidine:sugar N(pai)-phosphotransferase (EC 2.7.1.69), encoded by crr or ptsG. KEGG R02738.
- 2 H(+) + N-acetyl-beta-muramate 6-phosphate + Protein histidine <-> N-acetylmuramate + Protein N(pi)-phospho-L-histidine in the intracellular. Protein-N(pai)-phosphohistidine:sugar N(pai)-phosphotransferase (EC 2.7.1.69), encoded by crr. KEGG R08559.
- H(+) + D-mannopyranose 6-phosphate(2-) + ADP <-> D-mannopyranose + ATP in the intracellular. ATP:D-mannose 6-phosphotransferase (EC 2.7.1.1, 2.7.1.7), encoded by HDEF_RS00900 or HDEF_RS00905 or manX. KEGG R01326.
- beta-D-fructofuranose 6-phosphate(2-) <-> D-mannopyranose 6-phosphate(2-) in the intracellular. D-mannose-6-phosphate aldose-ketose-isomerase (EC 5.3.1.8), encoded by manA or MetaCyc_GJAB_489_MONOMER. KEGG R00772, R01819.
- UDP-D-glucose(2-) <-> UDP-alpha-D-galactose in the intracellular. UDP-glucose 4-epimerase (EC 5.1.3.2), encoded by galE or MetaCyc_GJAB_179_MONOMER or MetaCyc_GJAB_190_MONOMER. KEGG R00291.
- H(+) + UDP-4-deoxy-4-formamido-beta-L-arabinose + (6S)-5,6,7,8-tetrahydrofolate <-> UDP-4-amino-4-deoxy-beta-L-arabinose + 10-formyltetrahydrofolate(2-) in the intracellular. R07660 (EC 2.1.2.13), encoded by arnA or MetaCyc_GJAB_863_MONOMER. KEGG R07660.
- UDP-4-amino-4-deoxy-beta-L-arabinose + 2-oxoglutarate <-> UDP-beta-L-threo-pentopyranos-4-ulose(2-) + L-glutamate in the intracellular. R07659 (EC 2.6.1.87), no gene assigned. KEGG R07659.
- L-glutamine zwitterion + beta-D-fructofuranose 6-phosphate(2-) <-> 2-ammonio-2-deoxy-D-glucopyranose 6-phosphate(1-) + L-glutamate in the intracellular. L-glutamine:D-fructose-6-phosphate isomerase (deaminating) (EC 2.6.1.16), encoded by glmS or MetaCyc_GJAB_225_MONOMER. KEGG R00768.
- alpha-D-glucosamine 1-phosphate(1-) <-> 2-ammonio-2-deoxy-D-glucopyranose 6-phosphate(1-) in the intracellular. D-Glucosamine 1-phosphate 1,6-phosphomutase (EC 5.4.2.10, 5.4.2.2), encoded by glmM or MetaCyc_GJAB_1979_MONOMER. KEGG R02060.
- H2O + 2-ammonio-2-deoxy-D-glucopyranose 6-phosphate(1-) <-> NH4(+) + beta-D-fructofuranose 6-phosphate(2-) in the intracellular. D-glucosamine-6-phosphate aminohydrolase (ketol isomerizing) (EC 3.5.99.6), encoded by glmS. KEGG R00765.
- beta-D-fructofuranose 6-phosphate(2-) <-> alpha-D-glucose 6-phosphate(2-) in the intracellular. alpha-D-Glucose 6-phosphate ketol-isomerase (EC 5.3.1.9), encoded by pgi or MetaCyc_GJAB_49_MONOMER. KEGG R02740.
- NAD(+) + UDP-alpha-D-glucuronate(3-) <-> NADH(2-) + CO(2) + UDP-beta-L-threo-pentopyranos-4-ulose(2-) in the intracellular. R07658 (EC 1.1.1.305), encoded by arnA or MetaCyc_GJAB_863_MONOMER. KEGG R07658.
- H2O + UDP-D-glucose(2-) + 2 NAD(+) <-> 3 H(+) + 2 NADH(2-) + UDP-alpha-D-glucuronate(3-) in the intracellular. UDP-glucose:NAD+ 6-oxidoreductase (EC 1.1.1.22), encoded by HDEF_RS02620 or MetaCyc_GJAB_540_MONOMER. KEGG R00286.
- H(+) + NADH(2-) + UDP-N-acetyl-3-O-(1-carboxylatovinyl)-alpha-D-glucosamine <-> UDP-N-acetyl-alpha-D-muramate + NAD(+) in the intracellular. UDP-N-acetylmuramate:NADP+ oxidoreductase (EC 1.1.1.158), encoded by murB. KEGG R03191.
- H(+) + UDP-N-acetyl-3-O-(1-carboxylatovinyl)-alpha-D-glucosamine + NADPH <-> NADP(+) + UDP-N-acetyl-alpha-D-muramate in the intracellular. UDP-N-acetylmuramate:NADP+ oxidoreductase (EC 1.1.1.158), encoded by murB. KEGG R03192.
- UDP-4-deoxy-4-formamido-beta-L-arabinose + ditrans,octacis-undecaprenyl phosphate <-> 4-deoxy-4-formamido-alpha-L-arabinopyranosyl di-trans,octa-cis-undecaprenyl phosphate + UDP in the intracellular. UDP-4-deoxy-4-formamido-L-arabinose:undecaprenyl-phosphate 4-deoxy-4-formamido-L-arabinosyltransferase (EC 2.4.2.-, 2.7.8.30, 2.7.8.-), encoded by arnC. KEGG R07661.
- UDP-N-acetyl-alpha-D-glucosamine(2-) + phosphoenolpyruvate <-> UDP-N-acetyl-3-O-(1-carboxylatovinyl)-alpha-D-glucosamine + phosphate in the intracellular. Phosphoenolpyruvate:UDP-N-acetyl-D-glucosamine 1-carboxyvinyl-transferase (EC 2.5.1.7), encoded by murA or MetaCyc_GJAB_1972_MONOMER. KEGG R00660.
- N,N'-diacetylchitobiose + H2O <-> 2 N-acetyl-D-glucosamine in the intracellular. chitobiose N-acetylglucosaminohydrolase (EC 3.2.1.52), encoded by HDEF_RS07005. KEGG R00022, R06141.
- H(+) + GTP + alpha-D-mannose 1-phosphate(2-) <-> diphosphate(3-) + GDP-alpha-D-mannose in the intracellular. GTP:alpha-D-mannose-1-phosphate guanylyltransferase (EC 2.7.7.13), no gene assigned. KEGG R00885.
- H(+) + diphosphate(3-) + UDP-D-glucose(2-) <-> H(+) + UTP (3-) + alpha-D-glucose 1-phosphate(2-) in the intracellular. UTP:alpha-D-glucose-1-phosphate uridylyltransferase (EC 2.7.7.9), encoded by galU or MetaCyc_GJAB_41_MONOMER. KEGG R00289.
- H(+) + diphosphate(3-) + UDP-N-acetyl-alpha-D-glucosamine(2-) <-> H(+) + UTP (3-) + N-acetyl-alpha-D-glucosamine 1-phosphate(2-) in the intracellular. UTP:N-acetyl-alpha-D-glucosamine-1-phosphate uridylyltransferase (EC 2.7.7.23), encoded by glmU or MetaCyc_GJAB_226_MONOMER. KEGG R00416.
- H(+) + CoA + N-acetyl-alpha-D-glucosamine 1-phosphate(2-) <-> acetyl-CoA(4-) + alpha-D-glucosamine 1-phosphate(1-) in the intracellular. Acetyl-CoA:D-glucosamine-1-phosphate N-acetyltransferase (EC 2.3.1.157), encoded by glmU or MetaCyc_GJAB_226_MONOMER. KEGG R05332.
- UDP-N-acetyl-alpha-D-glucosamine(2-) <-> UDP-N-acetyl-alpha-D-mannosamine in the intracellular. UDP-N-acetyl-D-glucosamine 2-epimerase (EC 5.1.3.14), no gene assigned. KEGG R00420.